EMBL GEMs Nonlabens marinus S1 08: Methionine Metabolism
Organism: Nonlabens marinus S1 08
20 reactions and 13 genes.
The model file names no subsystems; reactions are grouped by the subsystem or pathway that their identifiers have in BiGG, VMH, KEGG or MetaCyc, so a group may be only a fragment of its pathway.

1. Homoserine O trans acetylase (HSERTA), EC 2.3.1.31
   Acetyl-CoA + L-Homoserine <=> CoA + O Acetyl L homoserine  (cytosol)
   Genes: WP_041495130.1 or WP_041495131.1

2. O acetylhomoserine  thiol  lyase (AHSERL2), EC 2.5.1.49
   Hydrogen sulfide + O Acetyl L homoserine => Acetate + H+ + L-Homocysteine  (cytosol)
   Genes: WP_041495131.1 or WP_041495294.1

3. Adenosylhomocysteinase (AHCi), EC 3.3.1.1
   S-Adenosyl-L-homocysteine + H2O <=> Adenosine + L-Homocysteine  (cytosol)
   Genes: WP_041495401.1

4. Cystathionine beta synthase (CYSTS), EC 4.2.1.22
   L-Homocysteine + L-Serine => L-Cystathionine + H2O  (cytosol)
   Genes: WP_041496070.1 or WP_041497028.1

5. Cystathionine g lyase (CYSTGL), EC 4.4.1.1
   L-Cystathionine + H2O => 2-Oxobutanoate + L-Cysteine + Ammonium  (cytosol)
   Genes: WP_041495294.1

6. Metb1 (METB1), EC 2.5.1.48
   L-Cysteine + O Acetyl L homoserine => Acetate + L-Cystathionine + H+  (cytosol)
   Genes: WP_041495294.1

7. Cystathionine b-lyase (CYSTL), EC 4.4.1.8
   L-Cystathionine + H2O => L-Homocysteine + Ammonium + Pyruvate  (cytosol)
   Genes: WP_041495131.1

8. Methionine synthase (METS), EC 2.1.1.13
   5-Methyltetrahydrofolate + L-Homocysteine => H+ + L-Methionine + 5,6,7,8-Tetrahydrofolate  (cytosol)
   Genes: WP_041495124.1

9. Methionine adenosyltransferase (METAT), EC 2.5.1.6
   ATP + H2O + L-Methionine => S-Adenosyl-L-methionine + Phosphate + Diphosphate  (cytosol)
   Genes: WP_041495133.1

10. Cytosine 5 methyltransferase (CYTOM), EC 2.1.1.37
   S-Adenosyl-L-methionine + Cytosine <=> S-Adenosyl-L-homocysteine + H+ + 5-Methylcytosine  (cytosol)

11. Methionine g lyase (METGL), EC 4.4.1.11
   H2O + L-Methionine => 2-Oxobutanoate + Ammonium + Methanethiol  (cytosol)
   Genes: WP_041494827.1

12. Methionine oxidation (spontaneous) (METOX1s)
   Hydrogen peroxide + L-Methionine => H2O + L-Methionine Sulfoxide  (cytosol)
   Genes: none (spontaneous)

13. L-methionine-S-oxide reductase (METSOXR1), EC 1.8.4.14
   L-Methionine Sulfoxide + Reduced thioredoxin => H2O + L-Methionine + Oxidized thioredoxin  (cytosol)
   Genes: WP_041497004.1 or (WP_041497004.1 and WP_041497380.1)

14. Methionine oxidation 2 (spontaneous) (METOX2s)
   Hydrogen peroxide + L-Methionine => H2O + L-methionine-R-sulfoxide  (cytosol)
   Genes: none (spontaneous)

15. L-methionine-R-sulfoxide reductase (METSOXR2), EC 1.8.4.14
   L-methionine-R-sulfoxide + Reduced thioredoxin => H2O + L-Methionine + Oxidized thioredoxin  (cytosol)
   Genes: WP_041496457.1 or WP_041497004.1 or (WP_041495274.1 and WP_041496457.1) or (WP_041496457.1 and WP_041497380.1)

16. METS (METS_1), EC 2.1.1.13
   5-Methyltetrahydrofolate + L-Homocysteine => L-Methionine + 5,6,7,8-Tetrahydrofolate  (cytosol)
   Genes: WP_041495124.1

17. O-succinylhomoserine lyase (L-cysteine) (SHSL1), EC 2.5.1.48
   L-Cysteine + O-Succinyl-L-homoserine => L-Cystathionine + H+ + Succinate  (cytosol)
   Genes: WP_041495131.1 or WP_041495294.1

18. Homoserine O-succinyltransferase (HSST), EC 2.3.1.46
   L-Homoserine + Succinyl-CoA => CoA + O-Succinyl-L-homoserine  (cytosol)

19. O-succinylhomoserine lyase (H2S) (SHSL2r), EC 2.5.1.48
   Hydrogen sulfide + O-Succinyl-L-homoserine => H+ + L-Homocysteine + Succinate  (cytosol)
   Genes: WP_041495131.1 or WP_041495294.1

20. O succinylhomoserine lyase  elimination   reversible (SHSL4r), EC 4.2.99.9
   H2O + O-Succinyl-L-homoserine => 2-Oxobutanoate + H+ + Ammonium + Succinate  (cytosol)
   Genes: WP_041494827.1 or WP_041495294.1

Genes: WP_041495401.1, WP_041495131.1, WP_041495294.1, WP_041496070.1, WP_041497028.1, WP_041495130.1, WP_041495133.1, WP_041494827.1, WP_041495124.1, WP_041497004.1, WP_041497380.1, WP_041496457.1, WP_041495274.1